Organism: Populus trichocarpa

Inferred computationally, by protein orthology, from the curated rice pathway; names of forms and residue numbers follow that pathway's proteins.

Steps (the source gives no order; links and order are inferred where one step's product is used by another):

(1) Synthesis of SAM
Inputs: L-Met + H2O + ATP
Outputs: PPi + AdoMet + Pi
Location: cytosol
Catalysed by: Homologues of SAM Synthase, methionine adenosyltransferase activity (EC 2.5.1.6)
Where:
  L-Met = L-methionine zwitterion
  AdoMet = S-adenosyl-L-methionine zwitterion
  Homologues of SAM Synthase = any of LOC7468135, METK3
Leads to: step 2

(2) Synthesis of nicotianamine
Inputs: AdoMet
Outputs: 5'-methylthioadenosine + nicotianamine
Location: cytosol
Catalysed by: Homologues of NAS2, nicotianamine synthase activity (EC 2.5.1.43)
Where:
  5'-methylthioadenosine = 5'-S-methyl-5'-thioadenosine
  nicotianamine = (S,S,S)-nicotianamine
  Homologues of NAS2 = any of Potri.010G143100.v4.1, LOC112327508, LOC18098035

Genes (5): LOC112327508, LOC18098035, LOC7468135, METK3, Potri.010G143100.v4.1

Pathway: Mugineic acid biosynthesis
Plant Reactome R-PTI-9025754

Part of: Response to iron deficiency